purine nucleotides degradation II (aerobic)

Organism: Escherichia coli Nissle 1917
Source: ECOL316435-WGSCyc 22.0 (computationally predicted pathway/genome database)

Identifier: PWY-6353
Synonyms: purine nucleotides catabolism
Pathway class: Purine Nucleotides Degradation
Sub-pathways: urate biosynthesis/inosine 5'-phosphate degradation; guanosine nucleotides degradation III; adenosine nucleotides degradation II
Linked pathways: urate -> urate conversion to allantoin I
Evidence: computational

Reactions in order:
[urate biosynthesis/inosine 5'-phosphate degradation]
1. IMP + H2O + NAD+ => XMP + NADH + H+ (EC 1.1.1.205; IMP-DEHYDROG-RXN)
   enzyme: Inosine-5'-monophosphate dehydrogenase, encoded by GNBM-479
2. XMP + H2O => xanthosine + phosphate (EC 3.1.3.5; XMPXAN-RXN)
   enzyme: 5'-nucleotidase, encoded by GNBM-4113, GNBM-4114, GNBM-4111
   enzyme: 5-nucleotidase SurE, encoded by GNBM-4034
   enzyme: NMN phosphatase, encoded by GNBM-3789
   enzyme: UDP-sugar hydrolase, encoded by GNBM-1600
   enzyme: 5'-nucleotidase YjjG, encoded by GNBM-3183
3. xanthosine + phosphate => α-D-ribose-1-phosphate + xanthine (EC 2.4.2.1; XANTHOSINEPHOSPHORY-RXN)
   enzyme: Xanthosine phosphorylase, encoded by GNBM-394
   enzyme: Purine nucleoside phosphorylase, encoded by GNBM-3171
4. xanthine + NAD+ + H2O => urate + NADH + H+ (EC 1.17.1.4; RXN0-901)
   enzyme: Xanthine dehydrogenase, FAD binding subunit, encoded by GNBM-2939
   enzyme: Xanthine dehydrogenase, molybdenum binding subunit, encoded by GNBM-2938
   enzyme: Xanthine dehydrogenase iron-sulfur subunit, encoded by GNBM-2940
[guanosine nucleotides degradation III]
5. GMP + H2O => guanosine + phosphate (EC 3.1.3.5; RXN-7609)
   no enzyme is linked to this step in the database
6. guanosine + phosphate => guanine + α-D-ribose-1-phosphate (EC 2.4.2.15, 2.4.2.1; RXN0-5199)
   enzyme: Purine nucleoside phosphorylase, encoded by GNBM-3171
   enzyme: Xanthosine phosphorylase, encoded by GNBM-394
7. H2O + guanine => ammonia + xanthine (EC 3.5.4.3; GUANINE-DEAMINASE-RXN)
   enzyme: Guanine deaminase, encoded by GNBM-2955
[adenosine nucleotides degradation II]
8. AMP + H2O => adenosine + phosphate (EC 3.1.3.5; AMP-DEPHOSPHORYLATION-RXN)
   no enzyme is linked to this step in the database
9. H2O + adenosine => ammonia + inosine (EC 3.5.4.4; ADENODEAMIN-RXN)
   enzyme: Adenosine deaminase, encoded by GNBM-653
   enzyme: tRNA-specific adenosine-34 deaminase, encoded by GNBM-531
10. inosine + phosphate => hypoxanthine + α-D-ribose-1-phosphate (EC 2.4.2.1; INOPHOSPHOR-RXN)
   no enzyme is linked to this step in the database
11. hypoxanthine + NAD+ + H2O => xanthine + NADH + H+ (EC 1.17.1.4; RXN-7682)
   enzyme: Xanthine dehydrogenase, molybdenum binding subunit, encoded by GNBM-2938
   enzyme: Xanthine dehydrogenase, FAD binding subunit, encoded by GNBM-2939
   enzyme: Xanthine dehydrogenase iron-sulfur subunit, encoded by GNBM-2940

Genes (16): GNBM-479, GNBM-4113, GNBM-4034, GNBM-3789, GNBM-4114, GNBM-1600, GNBM-4111, GNBM-3183, GNBM-394, GNBM-3171, GNBM-2939, GNBM-2938, GNBM-2940, GNBM-2955, GNBM-653, GNBM-531
